5-phospho-alpha-D-ribose 1-diphosphate biosynthesis in Lautropia mirabilis ATCC 51599

Class: Metabolic intermediate biosynthesis. Proteins placed by automatic annotation (unreviewed entries).

Sub-pathway: 5-phospho-alpha-D-ribose 1-diphosphate from D-ribose 5-phosphate (route I)
Step 1 of 1: ribose-phosphate diphosphokinase (EC 2.7.6.1). Genes: prs (HMPREF0551_2502, E7S0N8)
  D-ribose 5-phosphate + ATP = 5-phospho-alpha-D-ribose 1-diphosphate + AMP + H(+) [RHEA:15609]
